A KEGG organism pathway
Organism: Empedobacter stercoris (Prokaryotes > Bacteria > Bacteroidota > Empedobacter)
Derived from the reference map by orthology, which does not show that the pathway is active here.

[Reaction sequence 1 (genes listed for only part of it)]
1) L-Histidine => Urocanate. L-Histidine <=> Urocanate + Ammonia (R01168, EC 4.3.1.3). Catalysed by histidine ammonia-lyase: HNV03_02920, hutH (HNV03_10055).
2) Urocanate => 4-Imidazolone-5-propanoate. 4-Imidazolone-5-propanoate <=> Urocanate + H2O (R02914, EC 4.2.1.49). Catalysed by urocanate hydratase: HNV03_10070.
3) 4-Imidazolone-5-propanoate => N-Formimino-L-glutamate. 4-Imidazolone-5-propanoate + H2O <=> N-Formimino-L-glutamate (R02288, EC 3.5.2.7). Catalysed by imidazolonepropionase: HNV03_08025.
4) N-Formimino-L-glutamate => N-Formyl-L-glutamate. Reaction R02286. No gene is listed for this step.
5) N-Formyl-L-glutamate => L-Glutamate. Reaction R00525. No gene is listed for this step.
  Alternative to steps 4-5: N-Formimino-L-glutamate => L-Glutamate. N-Formimino-L-glutamate + H2O <=> L-Glutamate + Formamide (R02285, EC 3.5.3.8). Catalysed by formiminoglutamase: hutG (HNV03_09855).

[Further reactions]
  1-(5-Phospho-D-ribosyl)-ATP => Phosphoribosyl-AMP. 1-(5-Phospho-D-ribosyl)-ATP + H2O <=> Phosphoribosyl-AMP + Diphosphate (R04035, EC 3.6.1.31). Catalysed by phosphoribosyl-AMP cyclohydrolase / phosphoribosyl-ATP pyrophosphohydrolase: hisE (HNV03_01370).
  Phosphoribosyl-AMP => 5-(5-Phospho-D-ribosylaminoformimino)-1-(5-phosphoribosyl)-imidazole-4-carboxamide. Phosphoribosyl-AMP + H2O <=> 5-(5-Phospho-D-ribosylaminoformimino)-1-(5-phosphoribosyl)-imidazole-4-carboxamide (R04037, EC 3.5.4.19). Catalysed by phosphoribosyl-AMP cyclohydrolase / phosphoribosyl-ATP pyrophosphohydrolase: hisE.
  Imidazole-4-acetaldehyde => Imidazole-4-acetate. Imidazole-4-acetaldehyde + NAD+ + H2O <=> Imidazole-4-acetate + NADH + H+ (R04065, EC 1.2.1.3). Catalysed by aldehyde dehydrogenase (NAD+): HNV03_04770.

Name of this pathway: Histidine metabolism - Empedobacter stercoris
KEGG pathway este00340
Class: Metabolism > Amino acid metabolism

[Modules complete in this genome]
  Histidine degradation, histidine => N-formiminoglutamate => glutamate (M00045)
